Tetrahydrobiopterin metabolism in Proteus vulgaris CSUR P1868
Subsystem of AGORA2 Proteus vulgaris CSUR P1868, a genome-scale metabolic model of Proteus vulgaris CSUR P1868, version 2.01. It holds 3 reactions and 2 genes.
Reactions are grouped by the subsystem they have in other AGORA2 strains.

1. 6, 7-Dihydropteridine Reductase (DHPR), EC 1.5.1.34
   6,7-dihydrobiopterin + H+ + NADH -> NAD+ + 5,6,7,8-tetrahydrobiopterin  (cytoplasm)
   Genes: Proteus_vulgaris_CSUR_P1868__.RAST.CDS.2201

2. GTP Cyclohydrolase I (GTPCI), EC 3.5.4.16
   GTP + H2O -> 7,8-dihydroneopterin 3-triphosphate(4-) + Formate + H+  (cytoplasm)
   Genes: Proteus_vulgaris_CSUR_P1868__.RAST.CDS.3145

3. NADPH:6, 7-Dihydropteridine Oxidoreductase Ec:1.5.1.34 (r0398)
   6,7-dihydrobiopterin + H+ + NADPH -> NADP+ + 5,6,7,8-tetrahydrobiopterin  (cytoplasm)
   Genes: Proteus_vulgaris_CSUR_P1868__.RAST.CDS.2201